MapMan bin: Protein biosynthesis > organelle machinery > mitochondrial ribosome biogenesis > large ribosomal subunit proteome > component bL20m
Species: Beta vulgaris subsp. vulgaris
Database: MapMan bin assignment (MapMan store resource 534)
Identifier: 17.6.1.2.18
Parent bin: Protein biosynthesis > organelle machinery > mitochondrial ribosome biogenesis > large ribosomal subunit proteome

Genes assigned to this bin (2):
- bv1_006440_cegg
- bv4_082900_annc
